Lysine metabolism in Vagococcus fluvialis DSM 5731
Subsystem of AGORA2 Vagococcus fluvialis DSM 5731, a genome-scale metabolic model of Vagococcus fluvialis DSM 5731, version 2.01. It holds 3 reactions and 2 genes.

1. N-acetyl-L,L-diaminopimelate deacetylase (DAPDA), EC 3.5.1.47
   H2O + N6-Acetyl-LL-2,6-diaminoheptanedioate <=> LL-2,6-Diaminoheptanedioate + Acetate  (cytosol)
   Genes: DFR54_RS12020

2. diaminopimelate decarboxylase (DAPDC), EC 4.1.1.20
   meso-2,6-Diaminoheptanedioate + H+ => CO2 + L-lysine  (cytosol)
   Genes: lysA [DFR54_RS08185]

3. L-2-Amino-6-oxopimelate conversion to 2,3,4,5-Tetrahydrodipicolinate (spontaneous) (L2A6ODs)
   L-2-Amino-6-oxopimelate => H2O + H+ + 2,3,4,5-Tetrahydrodipicolinate  (cytosol)